Protein pupylation in Streptomyces xanthii

Class: Protein modification. Proteins placed by automatic annotation (unreviewed entries).

Other members. Genes: pafA (IAG42_28905, A0A7H1BER8)
